# Hormone signaling - Sturnus vulgaris (common starling)
KEGG pathway svg04081
Organism: Sturnus vulgaris (common starling) (Eukaryotes > Animals > Birds > Passeriformes)
The steps and any description are KEGG's general ones. This genome's genes are matched to them by orthology.
Class: Environmental Information Processing > Signaling molecules and interaction

## Interactions and regulation (reference wiring, genes placed by orthology)
  Key: -> activation, -| inhibition, => induced expression, =| repressed expression, --- binding, -+- dissociation, ..> indirect effect, -/- lost interaction, ... state change.
  TRH -> TRHR/106860854 [TRHR]
  TRHR/106860854 [TRHR] -> GNAQ group (GNAQ, GNA11, GNB1, GNB3, GNB5, GNG2, GNG3, GNG5, GNG7, GNG10, GNG12, GNG13, GNGT2, 106852827 [GNG11])
  GNAQ group -> PLCB2/PLCB4/PLCB1
  106856448 [NPPA] -> NPR1; NPR3
  NPR1 -> 3',5'-Cyclic GMP
  3',5'-Cyclic GMP -> PRKG1/PRKG2
  NPR3 -> GNAI2 group (GNAI2, GNAI3, GNAI1, GNAO1, GNB1, GNB3, GNB5, GNG2, GNG3, GNG5, GNG7, GNG10, GNG12, GNG13, GNGT2, 106852827 [GNG11])
  GNAI2 group -| ADCY1 group (ADCY1, ADCY2, ADCY3, ADCY5, ADCY6, ADCY7, ADCY8, ADCY9)
  ADCY1 group -> 3',5'-Cyclic AMP
  3',5'-Cyclic AMP -> PRKACB
  Urodilatin -> NPR3; NPR1
  SST -> SSTR1 group (SSTR1, SSTR2, SSTR3, SSTR4, SSTR5)
  SSTR1 group -> GNAI2 group
  GNRH1 -> 106860102 [GNRHR]
  106860102 [GNRHR] -> GNAQ group; GNAS group (GNAS, GNB1, GNB3, GNB5, GNG2, GNG3, GNG5, GNG7, GNG10, GNG12, GNG13, GNGT2, 106852827 [GNG11])
  GNAS group -> ADCY1 group
  CRH/UCN3/106851661 [CRH] -> CRHR1/CRHR2
  CRHR1/CRHR2 -> GNAQ group; GNAI2 group; GNAS group
  GHRHR -> GNAS group
  106856384 [NPPC]/106857830 [NPPC] -> NPR2/106857798 [NPR2]; NPR3
  NPR2/106857798 [NPR2] -> 3',5'-Cyclic GMP
  L-Noradrenaline/L-Adrenaline -> ADRA1A/ADRA1B/ADRA1D; ADRA2A/ADRA2C/106852923 [ADRA2C]; ADRB1/ADRB2/ADRB3
  ADRB1/ADRB2/ADRB3 -> GNAS group; GNAI2 group
  ADRA2A/ADRA2C/106852923 [ADRA2C] -> GNAI2 group
  ADRA1A/ADRA1B/ADRA1D -> GNAQ group
  HCRT -> HCRTR2
  HCRTR2 -> GNAQ group; GNAS group
  PRLH -> PRLHR/106854732 [PRLHR]
  PRLHR/106854732 [PRLHR] -> GNAQ group; GNAI2 group
  AGT -> AGTR1; AGTR2
  AGTR2 -> GNAI2 group
  GNAI2 group -> NOS1
  AGTR1 -> GNAQ group
  Dopamine -> DRD1/106863429 [DRD5]; DRD2/DRD3/DRD4; the complex of DRD1 + DRD2
  DRD2/DRD3/DRD4 -> GNAI2 group
  DRD1/106863429 [DRD5] -> GNAS group
  DRD1 -> GNAQ group
  DRD1 --- DRD2
  PMCH -> 106854321 [MCHR1]
  106854321 [MCHR1] -> GNAQ group; GNAI2 group
  106853126 [OXT] -> OXTR
  OXTR -> GNAQ group
  106853124 [AVP] -> AVPR1A/AVPR1B; 106850115 [AVPR2]
  106850115 [AVPR2] -> GNAQ group
  AVPR1A/AVPR1B -> GNAS group
  IGF1/IGF2 -> IGF1R
  IGF1R -> IRS1/IRS2/IRS4
  IRS1/IRS2/IRS4 -> PIK3CB group (PIK3CB, PIK3CA, PIK3CD, PIK3R3, PIK3R1, PIK3R2)
  INS -> INSR
  INSR -> IRS1/IRS2/IRS4
  GCG -> GCGR/106860586 [GCGR]
  GCGR/106860586 [GCGR] -> GNAS group; GNAQ group
  PDYN -> OPRD1 group (OPRD1, OPRK1, OPRM1, OPRL1)
  OPRD1 group -> GNAQ group; GNAI2 group
  TSHB/CGA -> TSHR
  TSHR -> GNAS group; GNAQ group
  beta-Endorphin -> OPRD1 group
  GHR -> JAK2
  JAK2 -> 106858640 [STAT5B]
  CALCR/RAMP2/RAMP3 -> GNAS group
  GHSR -> GNAS group; GNAQ group
  FSHB/CGA -> FSHR
  FSHR -> GNAS group
  3',5'-Cyclic AMP -> RAPGEF4
  CGA -> LHCGR
  LHCGR -> GNAS group; GNAQ group
  alpha-Melanotropin/beta-Melanotropin/gamma-Melanotropin -> MC1R group (MC1R, MC2R, MC3R, MC4R)
  MC1R group -> GNAS group; GNAI2 group; GNAQ group
  Corticotropin -> MC1R group
  106858613 [GAST] -> CCKBR
  CCKBR -> GNAQ group; GNA12 group (GNA12, GNA13, GNB1, GNB3, GNB5, GNG2, GNG3, GNG5, GNG7, GNG10, GNG12, GNG13, GNGT2, 106852827 [GNG11])
  GNA12 group -> RHOA
  106860556 [GUCA2] -> GUCY2C
  GUCY2C -> 3',5'-Cyclic GMP
  CCK -> CCKAR/CCKBR
  CCKAR/CCKBR -> GNAQ group; GNA12 group
  GIPR -> GNAS group
  PRL/106850113 [PRL] -> PRLR
  PRLR -> JAK2
  JAK2 -> STAT3/106858640 [STAT5B]
  Triiodothyronine -> THRA/THRB
  Glucagon-like peptide 1 -> GLP1R
  GLP1R -> GNAS group; GNAQ group
  CALCB -> CALCR
  CALCR -> GNAS group; GNAI2 group; GNAQ group
  Triiodothyronine -> ITGAV/ITGB3
  ITGAV/ITGB3 -> PLCB2/PLCB4/PLCB1; SRC
  Thyroxine -> ITGAV/ITGB3
  Calcitonin gene-related peptide 1/Calcitonin gene-related peptide 2 -> CALCR
  MLN -> MLNR
  AMH -> AMHR2
  AMHR2 -> SMAD1/SMAD5/SMAD9
  AMHR2 --- ACVR1/BMPR1A/BMPR1B
  SMAD1/SMAD5/SMAD9 -> SMAD4
  Estradiol-17beta -> ESR1/ESR2; GPER1
  GPER1 -> GNAS group
  ESR1/ESR2 -> SRC
  SRC -> PIK3CB group
  PTH -> PTH1R/106861182 [PTH1R]
  PTH1R/106861182 [PTH1R] -> GNAQ group; GNAS group
  PTHLH -> PTH1R/106861182 [PTH1R]
  ADIPOQ -> ADIPOR2/ADIPOR1
  ADIPOR2/ADIPOR1 -> APPL1
  APPL1 -> STK11
  LEP -> LEPR
  LEPR -> JAK2
  THPO -> MPL
  MPL -> JAK2

## Genes
  PIK3CB (106849578): phosphatidylinositol 4,5-bisphosphate 3-kinase catalytic subunit beta isoform [K00922; EC 2.7.1.153]
  PIK3CA (106850308): phosphatidylinositol 4,5-bisphosphate 3-kinase catalytic subunit alpha isoform [K00922; EC 2.7.1.153]
  PIK3CD (106858869): phosphatidylinositol 4,5-bisphosphate 3-kinase catalytic subunit delta isoform isoform X1 [K00922; EC 2.7.1.153]
  DIO1 (106849763): type I iodothyronine deiodinase isoform X1 [K01562; EC 1.21.99.4]
  PIK3R3 (106850601): phosphatidylinositol 3-kinase regulatory subunit gamma isoform X1 [K02649]
  PIK3R1 (106856206): phosphatidylinositol 3-kinase regulatory subunit alpha isoform X1 [K02649]
  PIK3R2 (106857134): phosphatidylinositol 3-kinase regulatory subunit beta [K02649]
  ADRA1A (106858481): adrenergic receptor alpha-1A [K04135]
  ADRA1B (106860448): adrenergic receptor alpha-1B [K04136]
  ADRA1D (106853164): adrenergic receptor alpha-1D [K04137]
  ADRA2A (106850863): adrenergic receptor alpha-2A [K04138]
  106852923: adrenergic receptor alpha-2C [K04140]
  ADRA2C (106865308): adrenergic receptor alpha-2C [K04140]
  ADRB1 (106850879): adrenergic receptor beta-1 [K04141]
  ADRB2 (106862279): adrenergic receptor beta-2 [K04142]
  ADRB3 (106862048): adrenergic receptor beta-3 [K04143]
  DRD1 (106853022): dopamine receptor D1 [K04144]
  DRD2 (106858154): dopamine receptor D2 [K04145]
  DRD3 (106854569): dopamine receptor D3 [K04146]
  DRD4 (106854726): dopamine receptor D4 [K04147]
  AGTR1 (106862581): angiotensin II receptor type 1 [K04166]
  AGTR2 (106859074): angiotensin II receptor type 2 [K04167]
  CCKAR (106862480): cholecystokinin A receptor [K04194]
  CCKBR (106861772): cholecystokinin B receptor [K04195]
  MC1R (106852117): melanocortin 1 receptor [K04199]
  MC2R (106849948): melanocortin 2 receptor [K04200]
  MC3R (106851679): melanocortin 3 receptor [K04201]
  MC4R (106850808): melanocortin 4 receptor [K04202]
  OPRD1 (106861875): delta-type opioid receptor [K04213]
  OPRK1 (106856337): kappa-type opioid receptor [K04214]
  OPRM1 (106859038): mu-type opioid receptor [K04215]
  OPRL1 (106851667): nociceptin receptor [K04216]
  SSTR1 (106861924): somatostatin receptor 1 [K04217]
  SSTR2 (106859966): somatostatin receptor 2 [K04218]
  SSTR3 (106858585): somatostatin receptor 3 [K04219]
  SSTR4 (106865147): somatostatin receptor 4 [K04220]
  SSTR5 (106864785): somatostatin receptor 5 [K04221]
  AVPR1A (106862091): arginine vasopressin receptor 1A [K04226]
  AVPR1B (106850992): arginine vasopressin receptor 1B [K04227]
  106850115: arginine vasopressin receptor 2 [K04228]
  OXTR (106851755): oxytocin receptor [K04229]
  HCRTR2 (106849079): hypocretin (orexin) receptor 2 [K04239]
  GPER1 (106849395): G-protein coupled estrogen receptor 1 [K04246]
  FSHR (106857276): follicle stimulating hormone receptor [K04247]
  LHCGR (106853889): lutropin-choriogonadotropic hormone receptor [K04248]
  TSHR (106849311): thyrotropin receptor [K04249]
  106860102: gonadotropin-releasing hormone II receptor-like [K04280]
  TRHR (106855017): thyrotropin-releasing hormone receptor [K04282]
  106860854: thyrotropin-releasing hormone receptor [K04282]
  GHSR (106859650): growth hormone secretagogue receptor [K04284]
  PRLHR (106850849): prolactin releasing hormone receptor [K04314]
  106854732: prolactin releasing hormone receptor [K04314]
  106854321: melanin-concentrating hormone receptor 1 [K04320]
  PRKACB (106857393): cAMP-dependent protein kinase catalytic subunit beta isoform X1 [K04345; EC 2.7.11.11]
  GNA12 (106849684): guanine nucleotide-binding protein subunit alpha-12 [K04346]
  GNG12 (106862228): guanine nucleotide-binding protein G(I)/G(S)/G(O) subunit gamma-12 [K04347]
  RAPGEF4 (106855496): Rap guanine nucleotide exchange factor 4 [K04351]
  JAK2 (106854380): tyrosine-protein kinase JAK2 isoform X1 [K04447; EC 2.7.10.2]
  SMAD4 (106865058): mothers against decapentaplegic homolog 4 [K04501]
  RHOA (106849172): transforming protein RhoA [K04513]
  INS (106859791): insulin [K04526]
  INSR (106857106): insulin receptor [K04527; EC 2.7.10.1]
  GNAO1 (106855861): guanine nucleotide-binding protein G(o) subunit alpha [K04534]
  GNB1 (106857706): guanine nucleotide-binding protein G(I)/G(S)/G(T) subunit beta-1 [K04536]
  GNB5 (106851853): guanine nucleotide-binding protein subunit beta-5 [K04539]
  GNG3 (106863569): guanine nucleotide-binding protein G(I)/G(S)/G(O) subunit gamma-3 [K04540]
  GNG5 (106857452): guanine nucleotide-binding protein G(I)/G(S)/G(O) subunit gamma-5 [K04542]
  GNG7 (106857072): guanine nucleotide-binding protein G(I)/G(S)/G(O) subunit gamma-7 [K04543]
  GNG10 (106861035): guanine nucleotide-binding protein G(I)/G(S)/G(O) subunit gamma-10 [K04545]
  106852827: guanine nucleotide-binding protein G(I)/G(S)/G(O) subunit gamma-11 [K04546]
  GNG13 (106859319): guanine nucleotide-binding protein G(I)/G(S)/G(O) subunit gamma-13 [K04547]
  GNGT2 (106861188): guanine nucleotide-binding protein G(I)/G(S)/G(O) subunit gamma-T2 [K04549]
  CALCR (106852771): calcitonin receptor [K04576]
  CRHR1 (106858243): corticotropin releasing hormone receptor 1 [K04578]
  CRHR2 (106851638): corticotropin releasing hormone receptor 2 [K04579]
  GIPR (106864043): gastric inhibitory polypeptide receptor [K04580]
  GLP1R (106853811): glucagon-like peptide 1 receptor [K04581]
  GCGR (106859946): glucagon receptor [K04583]
  106860586: glucagon receptor [K04583]
  GHRHR (106851642): growth hormone releasing hormone receptor [K04584]
  106861182: parathyroid hormone receptor 1 [K04585]
  PTH1R (106862792): parathyroid hormone receptor 1 [K04585]
  GNAI2 (106849178): guanine nucleotide-binding protein G(i) subunit alpha [K04630]
  GNAI3 (106851097): guanine nucleotide-binding protein G(i) subunit alpha [K04630]
  GNAI1 (106857403): guanine nucleotide-binding protein G(i) subunit alpha [K04630]
  GNAS (106851687): guanine nucleotide-binding protein G(s) subunit alpha [K04632]
  GNAQ (106864967): guanine nucleotide-binding protein G(q) subunit alpha [K04634]
  GNA11 (106857133): guanine nucleotide-binding protein subunit alpha-11 [K04635]
  GNA13 (106856973): guanine nucleotide-binding protein subunit alpha-13 [K04639]
  AMH (106857982): anti-mullerian hormone [K04665]
  AMHR2 (106863603): anti-Muellerian hormone type-2 receptor [K04672; EC 2.7.11.30]
  BMPR1A (106854201): bone morphogenetic protein receptor type-1A [K04673; EC 2.7.11.30]
  ACVR1 (106861920): activin receptor type-1 isoform X1 [K04675; EC 2.7.11.30]
  SMAD1 (106855708): mothers against decapentaplegic homolog 1 [K04676]
  STAT3 (106858641): signal transducer and activator of transcription 3 isoform X1 [K04692]
  LEPR (106862220): leptin receptor [K05062]
  GHR (106857899): growth hormone receptor [K05080]
  PRLR (106852714): prolactin receptor [K05081]
  MPL (106850652): thrombopoietin receptor [K05082]
  IGF1R (106852146): insulin-like growth factor 1 receptor isoform X1 [K05087; EC 2.7.10.1]
  CCK (106854441): cholecystokinin [K05226]
  POMC (106864352): pro-opiomelanocortin [K05228]
  PMCH (106853604): pro-melanin-concentrating hormone [K05229]
  SST (106850392): somatostatin [K05237]
  106853124: arginine vasopressin [K05242]
  106853126: oxytocin-neurophysin 1 [K05243]
  HCRT (106858646): hypocretin (orexin) neuropeptide [K05246]
  FSHB (106858100): follitropin subunit beta [K05250]
  TSHB (106851066): thyrotropin subunit beta [K05251]
  GNRH1 (106858476): gonadotropin-releasing hormone [K05252]
  TRH (106851911): thyrotropin-releasing hormone [K05253]
  CRH (106851219): corticotropin-releasing hormone [K05256]
  106851661: corticotropin-releasing hormone [K05256]
  UCN3 (106864646): urocortin 2/3 [K05257]
  GCG (106855906): glucagon [K05259]
  PTH (106856828): parathyroid hormone [K05261]
  VIP (106860497): vasoactive intestinal peptide [K05264]
  MLN (106850922): motilin [K05265]
  MLNR (106865346): motilin receptor [K05266]
  PRLH (106854444): prolactin-releasing peptide [K05269]
  LEP (106862024): leptin [K05424]
  106850113: prolactin [K05439]
  PRL (106854161): prolactin [K05439]
  IGF1 (106853619): insulin-like growth factor 1 [K05459]
  THRA (106858710): thyroid hormone receptor alpha [K05547]
  SRC (106857764): proto-oncogene tyrosine-protein kinase Src [K05704; EC 2.7.10.2]
  106863429: D(1) dopamine receptor-like [K05840]
  PLCB2 (106854762): 1-phosphatidylinositol 4,5-bisphosphate phosphodiesterase beta-2 isoform X1 [K05858; EC 3.1.4.11]
  PLCB4 (106865172): 1-phosphatidylinositol 4,5-bisphosphate phosphodiesterase beta-4 isoform X1 [K05858; EC 3.1.4.11]
  PLCB1 (106865174): 1-phosphatidylinositol 4,5-bisphosphate phosphodiesterase beta-1 isoform X1 [K05858; EC 3.1.4.11]
  ITGAV (106855922): integrin alpha-V [K06487]
  ITGB3 (106858266): integrin beta 3 [K06493]
  THPO (106850414): thrombopoietin [K06854]
  IRS2 (106857269): insulin receptor substrate 2 isoform X1 [K07187]
  IRS4 (106859351): insulin receptor substrate 4 [K07187]
  ADIPOQ (106849588): adiponectin [K07296]
  ADIPOR2 (106849422): adiponectin receptor protein 2 [K07297]
  ADIPOR1 (106862773): adiponectin receptor protein 1 [K07297]
  STK11 (106857085): serine/threonine-protein kinase STK11 [K07298; EC 2.7.11.1]
  PRKG1 (106856708): cGMP-dependent protein kinase 1 isoform X1 [K07376; EC 2.7.11.12]
  GNB3 (106857882): guanine nucleotide-binding protein G(I)/G(S)/G(T) subunit beta-3 [K07825]
  GNG2 (106858972): guanine nucleotide-binding protein G(I)/G(S)/G(O) subunit gamma-2 [K07826]
  ADCY1 (106853841): adenylate cyclase type 1 [K08041; EC 4.6.1.1]
  ADCY2 (106850751): adenylate cyclase type 2 [K08042; EC 4.6.1.1]
  ADCY3 (106864351): adenylate cyclase type 3-like [K08043; EC 4.6.1.1]
  ADCY5 (106850450): adenylate cyclase type 5 isoform X1 [K08045; EC 4.6.1.1]
  ADCY6 (106862685): adenylate cyclase type 6 [K08046; EC 4.6.1.1]
  ADCY7 (106856945): adenylate cyclase type 7 isoform X1 [K08047; EC 4.6.1.1]
  ADCY8 (106856647): adenylate cyclase type 8 [K08048; EC 4.6.1.1]
  ADCY9 (106862893): adenylate cyclase type 9 isoform X1 [K08049; EC 4.6.1.1]
  SLC16A10 (106854992): MFS transporter, MCT family, solute carrier family 16 (monocarboxylic acid transporters), member 10 [K08187]
  SLC16A2 (106853719): MFS transporter, MCT family, solute carrier family 16 (monocarboxylic acid transporters), member 2 [K08231]
  THRB (106859777): thyroid hormone receptor beta isoform X1 [K08362]
  RAMP2 (106858723): receptor activity modifying protein 2 [K08448]
  RAMP3 (106853850): receptor activity modifying protein 3 [K08449]
  CGA (106854097): glycoprotein hormones alpha chain [K08522]
  ESR1 (106860492): estrogen receptor isoform X1 [K08550]
  ESR2 (106850206): estrogen receptor beta isoform X1 [K08551]
  APPL1 (106863584): DCC-interacting protein 13-alpha [K08733]
  SLCO1C1 (106849461): solute carrier organic anion transporter family, member 1C [K08747]
  106849462: solute carrier organic anion transporter family, member 1C [K08747]
  AGT (106852570): angiotensinogen [K09821]
  106858640: signal transducer and activator of transcription 5B isoform X1 [K11224]
  GUCY2C (106856913): heat-stable enterotoxin receptor isoform X1 [K12320; EC 4.6.1.2]
  NPR1 (106862314): atrial natriuretic peptide receptor 1 [K12323; EC 4.6.1.2]
  NPR2 (106852747): LOW QUALITY PROTEIN: atrial natriuretic peptide receptor 2 [K12324; EC 4.6.1.2]
  106857798: atrial natriuretic peptide receptor 2-like [K12324; EC 4.6.1.2]
  NPR3 (106852762): atrial natriuretic peptide clearance receptor [K12325]
  CALCB (106853183): calcitonin [K12332]
  106856448: natriuretic peptide A [K12334]
  106856384: C-type natriuretic peptide 1-like [K12336]
  106857830: C-type natriuretic peptide-like [K12336]
  NOS1 (106864783): nitric oxide synthase, brain [K13240; EC 1.14.13.39]
  BMPR1B (106852572): bone morphogenetic protein receptor type-1B [K13578; EC 2.7.11.30]
  106858613: gastrin [K13768]
  IGF2 (106859810): insulin-like growth factor 2 [K13769]
  SLC40A1 (106855923): solute carrier family 40 (iron-regulated transporter), member 1 [K14685]
  HEPHL1 (106853956): hephaestin-like protein 1 [K14735; EC 1.16.3.1]
  HEPH (106860090): hephaestin isoform X1 [K14735; EC 1.16.3.1]
  PDYN (106851736): proenkephalin B (prodynorphin) [K15840]
  IRS1 (106854141): insulin receptor substrate 1 [K16172]
  SMAD5 (106857376): mothers against decapentaplegic homolog 5 [K16790]
  SMAD9 (106848772): mothers against decapentaplegic homolog 9 [K16791]
  DIO2 (106849308): type II iodothyronine deiodinase isoform X1 [K17904; EC 1.21.99.4]
  PRKG2 (106855679): cGMP-dependent protein kinase 2 [K19477; EC 2.7.11.12]
  PTHLH (106854940): parathyroid hormone-related hormone [K22608]
  106860556: guanylate cyclase activator 2 [K25556]
